Isopentenyl diphosphate biosynthesis via mevalonate pathway in Claviceps africana

Class: Isoprenoid biosynthesis. Proteins placed by automatic annotation (unreviewed entries).

Sub-pathway: isopentenyl diphosphate from (R)-mevalonate
Step 1 of 3: mevalonate kinase (EC 2.7.1.36). Genes: E4U42_002510 (A0A8K0JE43)
  (R)-mevalonate + ATP = (R)-5-phosphomevalonate + ADP + H(+) [RHEA:17065]
Step 2 of 3: phosphomevalonate kinase (EC 2.7.4.2). Genes: E4U42_007982 (A0A8K0JB51)
  (R)-5-phosphomevalonate + ATP = (R)-5-diphosphomevalonate + ADP [RHEA:16341]
Step 3 of 3: diphosphomevalonate decarboxylase (EC 4.1.1.33). Genes: E4U42_002647 (A0A8K0J8B3)
  (R)-5-diphosphomevalonate + ATP = isopentenyl diphosphate + ADP + CO2 + phosphate [RHEA:23732]

Not placed at a step:
Member: adenine phosphoribosyltransferase (EC 2.4.2.7). Genes: E4U42_000306 (A0A8K0NHX0)
  AMP + diphosphate = 5-phospho-alpha-D-ribose 1-diphosphate + adenine [RHEA:16609]
